Ribosome 50S subunit in Crinalium epipsammum PCC 9333

Genome GCF_000317495.1 (Cyanobacteriota); 32 of 33 orthologous groups present.

- RplA, Ribosomal protein L1 (COG0081): CRI9333_RS19555 (WP_015204898.1, 238 aa)
- RplB, Ribosomal protein L2 (COG0090): CRI9333_RS11275 (WP_015203297.1, 287 aa)
- RplC, Ribosomal protein L3 (COG0087): CRI9333_RS11290 (WP_015203300.1, 211 aa)
- RplD, Ribosomal protein L4 (COG0088): CRI9333_RS11285 (WP_015203299.1, 210 aa)
- RplE, Ribosomal protein L5 (COG0094): CRI9333_RS11230 (WP_015203288.1, 181 aa)
- RplF, Ribosomal protein L6P/L9E (COG0097): CRI9333_RS11220 (WP_015203286.1, 179 aa)
- RplI, Ribosomal protein L9 (COG0359): CRI9333_RS14875 (WP_015203986.1, 152 aa)
- RplJ, Ribosomal protein L10 (COG0244): CRI9333_RS19550 (WP_015204897.1, 189 aa)
- RplK, Ribosomal protein L11 (COG0080): CRI9333_RS19560 (WP_015204899.1, 141 aa)
- RplL, Ribosomal protein L7/L12 (COG0222): CRI9333_RS19545 (WP_015204896.1, 129 aa)
- RplM, Ribosomal protein L13 (COG0102): CRI9333_RS11160 (WP_015203273.1, 151 aa)
- RplN, Ribosomal protein L14 (COG0093): CRI9333_RS11240 (WP_015203290.1, 122 aa)
- RplO, Ribosomal protein L15 (COG0200): CRI9333_RS11205 (WP_015203283.1, 147 aa)
- RplP, Ribosomal protein L16/L10AE (COG0197): CRI9333_RS11255 (WP_015203293.1, 139 aa)
- RplQ, Ribosomal protein L17 (COG0203): CRI9333_RS11170 (WP_015203275.1, 116 aa)
- RplR, Ribosomal protein L18 (COG0256): CRI9333_RS11215 (WP_015203285.1, 120 aa)
- RplS, Ribosomal protein L19 (COG0335): CRI9333_RS19580 (WP_015204903.1, 120 aa)
- RplT, Ribosomal protein L20 (COG0292): CRI9333_RS18695 (WP_015204734.1, 118 aa)
- RplU, Ribosomal protein L21 (COG0261): CRI9333_RS13025 (WP_015203633.1, 127 aa)
- RplV, Ribosomal protein L22 (COG0091): CRI9333_RS11265 (WP_015203295.1, 119 aa)
- RplW, Ribosomal protein L23 (COG0089): CRI9333_RS11280 (WP_015203298.1, 100 aa)
- RplX, Ribosomal protein L24 (COG0198): CRI9333_RS11235 (WP_041226595.1, 120 aa)
- RplY, Ribosomal protein L25 (general stress protein Ctc) (COG1825): CRI9333_RS09140 (WP_015202878.1, 113 aa)
- RpmA, Ribosomal protein L27 (COG0211): CRI9333_RS13020 (WP_015203632.1, 99 aa)
- RpmB, Ribosomal protein L28 (COG0227): CRI9333_RS08235 (WP_015202705.1, 78 aa)
- RpmC, Ribosomal protein L29 (COG0255): CRI9333_RS11250 (WP_015203292.1, 80 aa)
- RpmE, Ribosomal protein L31 (COG0254): CRI9333_RS11150 (WP_015203271.1, 82 aa)
- RpmF, Ribosomal protein L32 (COG0333): CRI9333_RS11955 (WP_015203431.1, 58 aa)
- RpmG, Ribosomal protein L33 (COG0267): CRI9333_RS18455 (WP_015204687.1, 64 aa)
- RpmH, Ribosomal protein L34 (COG0230): CRI9333_RS13375 (WP_015203696.1, 45 aa)
- RpmI, Ribosomal protein L35 (COG0291): CRI9333_RS18700 (WP_015204735.1, 65 aa)
- RpmJ, Ribosomal protein L36 (COG0257): CRI9333_RS25685 (WP_015203279.1, 37 aa)
Not found in this genome: RpmD (COG1841)
